Glycolysis in Leucobacter insecticola

Class: Carbohydrate degradation. Proteins placed by automatic annotation (unreviewed entries).

Sub-pathway: D-glyceraldehyde 3-phosphate and glycerone phosphate from D-glucose
Step 3 of 4: 6-phosphofructokinase (EC 2.7.1.11). Genes: pfkA (G7067_05055, A0A6G8FI18)
  beta-D-fructose 6-phosphate + ATP = beta-D-fructose 1,6-bisphosphate + ADP + H(+) [RHEA:16109]
Step 4 of 4: fructose-bisphosphate aldolase (EC 4.1.2.13). Genes: fbaA (G7067_13415, A0A6G8FLM3)
  beta-D-fructose 1,6-bisphosphate = D-glyceraldehyde 3-phosphate + dihydroxyacetone phosphate [RHEA:14729]

Sub-pathway: D-glyceraldehyde 3-phosphate from glycerone phosphate
Step 1 of 1: triose-phosphate isomerase (EC 5.3.1.1). Genes: tpiA (G7067_08925, A0A6G8FJP8)
  D-glyceraldehyde 3-phosphate = dihydroxyacetone phosphate [RHEA:18585]

Sub-pathway: pyruvate from D-glyceraldehyde 3-phosphate
Step 2 of 5: phosphoglycerate kinase (EC 2.7.2.3). Genes: pgk (G7067_08930, A0A6G8FLZ0)
  (2R)-3-phosphoglycerate + ATP = (2R)-3-phospho-glyceroyl phosphate + ADP [RHEA:14801]
Step 5 of 5: pyruvate kinase (EC 2.7.1.40). Genes: pyk (G7067_08305, A0A6G8FJ93)
  pyruvate + ATP = phosphoenolpyruvate + ADP + H(+) [RHEA:18157]
